Organism: Trifolium pratense
Source: PlantRegMap
Method: promoter scan with the factor's binding motif, no further support

Genes with the motif in their promoter (527):
Tp57577_TGAC_v2_gene10072, Tp57577_TGAC_v2_gene10145, Tp57577_TGAC_v2_gene10185, Tp57577_TGAC_v2_gene10313, Tp57577_TGAC_v2_gene10365, Tp57577_TGAC_v2_gene10371, Tp57577_TGAC_v2_gene10408, Tp57577_TGAC_v2_gene10421, Tp57577_TGAC_v2_gene10476, Tp57577_TGAC_v2_gene1048, Tp57577_TGAC_v2_gene105, Tp57577_TGAC_v2_gene10535, Tp57577_TGAC_v2_gene10640, Tp57577_TGAC_v2_gene10668, Tp57577_TGAC_v2_gene10674, Tp57577_TGAC_v2_gene10721, Tp57577_TGAC_v2_gene10764, Tp57577_TGAC_v2_gene10856, Tp57577_TGAC_v2_gene1103, Tp57577_TGAC_v2_gene11153, Tp57577_TGAC_v2_gene11268, Tp57577_TGAC_v2_gene11324, Tp57577_TGAC_v2_gene1133, Tp57577_TGAC_v2_gene11347, Tp57577_TGAC_v2_gene11416,
Tp57577_TGAC_v2_gene11491, Tp57577_TGAC_v2_gene11602, Tp57577_TGAC_v2_gene11646, Tp57577_TGAC_v2_gene11684, Tp57577_TGAC_v2_gene11797, Tp57577_TGAC_v2_gene11804, Tp57577_TGAC_v2_gene11869, Tp57577_TGAC_v2_gene12025, Tp57577_TGAC_v2_gene1212, Tp57577_TGAC_v2_gene12129, Tp57577_TGAC_v2_gene12136, Tp57577_TGAC_v2_gene1221, Tp57577_TGAC_v2_gene12272, Tp57577_TGAC_v2_gene12276, Tp57577_TGAC_v2_gene12311, Tp57577_TGAC_v2_gene12369, Tp57577_TGAC_v2_gene12444, Tp57577_TGAC_v2_gene12473, Tp57577_TGAC_v2_gene12554, Tp57577_TGAC_v2_gene1256, Tp57577_TGAC_v2_gene1263, Tp57577_TGAC_v2_gene12699, Tp57577_TGAC_v2_gene12767, Tp57577_TGAC_v2_gene12964, Tp57577_TGAC_v2_gene13008,
Tp57577_TGAC_v2_gene13036, Tp57577_TGAC_v2_gene13061, Tp57577_TGAC_v2_gene13083, Tp57577_TGAC_v2_gene13296, Tp57577_TGAC_v2_gene1330, Tp57577_TGAC_v2_gene13316, Tp57577_TGAC_v2_gene13343, Tp57577_TGAC_v2_gene13415, Tp57577_TGAC_v2_gene1344, Tp57577_TGAC_v2_gene13450, Tp57577_TGAC_v2_gene13492, Tp57577_TGAC_v2_gene13572, Tp57577_TGAC_v2_gene13619, Tp57577_TGAC_v2_gene1373, Tp57577_TGAC_v2_gene13774, Tp57577_TGAC_v2_gene13822, Tp57577_TGAC_v2_gene13878, Tp57577_TGAC_v2_gene13910, Tp57577_TGAC_v2_gene13953, Tp57577_TGAC_v2_gene14089, Tp57577_TGAC_v2_gene14151, Tp57577_TGAC_v2_gene14174, Tp57577_TGAC_v2_gene14241, Tp57577_TGAC_v2_gene14272, Tp57577_TGAC_v2_gene14330,
Tp57577_TGAC_v2_gene14336, Tp57577_TGAC_v2_gene14467, Tp57577_TGAC_v2_gene14589, Tp57577_TGAC_v2_gene14791, Tp57577_TGAC_v2_gene14809, Tp57577_TGAC_v2_gene14857, Tp57577_TGAC_v2_gene14885, Tp57577_TGAC_v2_gene14896, Tp57577_TGAC_v2_gene15060, Tp57577_TGAC_v2_gene1509, Tp57577_TGAC_v2_gene15245, Tp57577_TGAC_v2_gene15247, Tp57577_TGAC_v2_gene15278, Tp57577_TGAC_v2_gene15281, Tp57577_TGAC_v2_gene1544, Tp57577_TGAC_v2_gene1553, Tp57577_TGAC_v2_gene15542, Tp57577_TGAC_v2_gene15604, Tp57577_TGAC_v2_gene15625, Tp57577_TGAC_v2_gene15710, Tp57577_TGAC_v2_gene15765, Tp57577_TGAC_v2_gene16025, Tp57577_TGAC_v2_gene1611, Tp57577_TGAC_v2_gene16156, Tp57577_TGAC_v2_gene16163,
Tp57577_TGAC_v2_gene16213, Tp57577_TGAC_v2_gene1622, Tp57577_TGAC_v2_gene1627, Tp57577_TGAC_v2_gene16407, Tp57577_TGAC_v2_gene16434, Tp57577_TGAC_v2_gene16438, Tp57577_TGAC_v2_gene1645, Tp57577_TGAC_v2_gene1648, Tp57577_TGAC_v2_gene16494, Tp57577_TGAC_v2_gene1653, Tp57577_TGAC_v2_gene16579, Tp57577_TGAC_v2_gene16667, Tp57577_TGAC_v2_gene16681, Tp57577_TGAC_v2_gene1692, Tp57577_TGAC_v2_gene16980, Tp57577_TGAC_v2_gene17000, Tp57577_TGAC_v2_gene17098, Tp57577_TGAC_v2_gene17100, Tp57577_TGAC_v2_gene17117, Tp57577_TGAC_v2_gene17177, Tp57577_TGAC_v2_gene17279, Tp57577_TGAC_v2_gene17285, Tp57577_TGAC_v2_gene17286, Tp57577_TGAC_v2_gene17355, Tp57577_TGAC_v2_gene17499,
Tp57577_TGAC_v2_gene17508, Tp57577_TGAC_v2_gene17649, Tp57577_TGAC_v2_gene17762, Tp57577_TGAC_v2_gene17885, Tp57577_TGAC_v2_gene17952, Tp57577_TGAC_v2_gene18067, Tp57577_TGAC_v2_gene18224, Tp57577_TGAC_v2_gene18234, Tp57577_TGAC_v2_gene18236, Tp57577_TGAC_v2_gene18386, Tp57577_TGAC_v2_gene18413, Tp57577_TGAC_v2_gene18491, Tp57577_TGAC_v2_gene1856, Tp57577_TGAC_v2_gene18577, Tp57577_TGAC_v2_gene18636, Tp57577_TGAC_v2_gene18646, Tp57577_TGAC_v2_gene18672, Tp57577_TGAC_v2_gene18815, Tp57577_TGAC_v2_gene18852, Tp57577_TGAC_v2_gene18865, Tp57577_TGAC_v2_gene1896, Tp57577_TGAC_v2_gene19013, Tp57577_TGAC_v2_gene19150, Tp57577_TGAC_v2_gene19236, Tp57577_TGAC_v2_gene19297,
Tp57577_TGAC_v2_gene19380, Tp57577_TGAC_v2_gene19451, Tp57577_TGAC_v2_gene19455, Tp57577_TGAC_v2_gene19569, Tp57577_TGAC_v2_gene19603, Tp57577_TGAC_v2_gene19608, Tp57577_TGAC_v2_gene19724, Tp57577_TGAC_v2_gene19786, Tp57577_TGAC_v2_gene19854, Tp57577_TGAC_v2_gene19916, Tp57577_TGAC_v2_gene19925, Tp57577_TGAC_v2_gene19927, Tp57577_TGAC_v2_gene19952, Tp57577_TGAC_v2_gene19992, Tp57577_TGAC_v2_gene20046, Tp57577_TGAC_v2_gene20149, Tp57577_TGAC_v2_gene2021, Tp57577_TGAC_v2_gene20281, Tp57577_TGAC_v2_gene20341, Tp57577_TGAC_v2_gene20476, Tp57577_TGAC_v2_gene20498, Tp57577_TGAC_v2_gene20553, Tp57577_TGAC_v2_gene20572, Tp57577_TGAC_v2_gene20643, Tp57577_TGAC_v2_gene20657,
Tp57577_TGAC_v2_gene20678, Tp57577_TGAC_v2_gene20684, Tp57577_TGAC_v2_gene20866, Tp57577_TGAC_v2_gene2094, Tp57577_TGAC_v2_gene20956, Tp57577_TGAC_v2_gene20999, Tp57577_TGAC_v2_gene21005, Tp57577_TGAC_v2_gene2109, Tp57577_TGAC_v2_gene21247, Tp57577_TGAC_v2_gene21260, Tp57577_TGAC_v2_gene21331, Tp57577_TGAC_v2_gene21363, Tp57577_TGAC_v2_gene21497, Tp57577_TGAC_v2_gene2154, Tp57577_TGAC_v2_gene21622, Tp57577_TGAC_v2_gene2175, Tp57577_TGAC_v2_gene21812, Tp57577_TGAC_v2_gene22141, Tp57577_TGAC_v2_gene22221, Tp57577_TGAC_v2_gene22260, Tp57577_TGAC_v2_gene22276, Tp57577_TGAC_v2_gene22379, Tp57577_TGAC_v2_gene22462, Tp57577_TGAC_v2_gene22506, Tp57577_TGAC_v2_gene22542,
Tp57577_TGAC_v2_gene22789, Tp57577_TGAC_v2_gene22820, Tp57577_TGAC_v2_gene22824, Tp57577_TGAC_v2_gene22890, Tp57577_TGAC_v2_gene22954, Tp57577_TGAC_v2_gene22984, Tp57577_TGAC_v2_gene23190, Tp57577_TGAC_v2_gene23224, Tp57577_TGAC_v2_gene23229, Tp57577_TGAC_v2_gene23232, Tp57577_TGAC_v2_gene23265, Tp57577_TGAC_v2_gene23307, Tp57577_TGAC_v2_gene2339, Tp57577_TGAC_v2_gene23391, Tp57577_TGAC_v2_gene23400, Tp57577_TGAC_v2_gene23408, Tp57577_TGAC_v2_gene2345, Tp57577_TGAC_v2_gene23467, Tp57577_TGAC_v2_gene23508, Tp57577_TGAC_v2_gene2358, Tp57577_TGAC_v2_gene23590, Tp57577_TGAC_v2_gene23633, Tp57577_TGAC_v2_gene23642, Tp57577_TGAC_v2_gene2369, Tp57577_TGAC_v2_gene23745,
Tp57577_TGAC_v2_gene23749, Tp57577_TGAC_v2_gene23883, Tp57577_TGAC_v2_gene23896, Tp57577_TGAC_v2_gene24003, Tp57577_TGAC_v2_gene24021, Tp57577_TGAC_v2_gene24027, Tp57577_TGAC_v2_gene24286, Tp57577_TGAC_v2_gene24331, Tp57577_TGAC_v2_gene24468, Tp57577_TGAC_v2_gene24478, Tp57577_TGAC_v2_gene24501, Tp57577_TGAC_v2_gene24518, Tp57577_TGAC_v2_gene24953, Tp57577_TGAC_v2_gene25072, Tp57577_TGAC_v2_gene25259, Tp57577_TGAC_v2_gene25280, Tp57577_TGAC_v2_gene25287, Tp57577_TGAC_v2_gene25317, Tp57577_TGAC_v2_gene25375, Tp57577_TGAC_v2_gene25475, Tp57577_TGAC_v2_gene25492, Tp57577_TGAC_v2_gene25698, Tp57577_TGAC_v2_gene2593, Tp57577_TGAC_v2_gene25987, Tp57577_TGAC_v2_gene26010,
Tp57577_TGAC_v2_gene26063, Tp57577_TGAC_v2_gene2610, Tp57577_TGAC_v2_gene26115, Tp57577_TGAC_v2_gene26273, Tp57577_TGAC_v2_gene2635, Tp57577_TGAC_v2_gene26381, Tp57577_TGAC_v2_gene26391, Tp57577_TGAC_v2_gene26421, Tp57577_TGAC_v2_gene26457, Tp57577_TGAC_v2_gene26468, Tp57577_TGAC_v2_gene26500, Tp57577_TGAC_v2_gene26628, Tp57577_TGAC_v2_gene26646, Tp57577_TGAC_v2_gene26797, Tp57577_TGAC_v2_gene26822, Tp57577_TGAC_v2_gene2683, Tp57577_TGAC_v2_gene26921, Tp57577_TGAC_v2_gene27072, Tp57577_TGAC_v2_gene27103, Tp57577_TGAC_v2_gene27147, Tp57577_TGAC_v2_gene272, Tp57577_TGAC_v2_gene2720, Tp57577_TGAC_v2_gene27299, Tp57577_TGAC_v2_gene27319, Tp57577_TGAC_v2_gene27429,
Tp57577_TGAC_v2_gene27430, Tp57577_TGAC_v2_gene27611, Tp57577_TGAC_v2_gene27667, Tp57577_TGAC_v2_gene27879, Tp57577_TGAC_v2_gene27900, Tp57577_TGAC_v2_gene27902, Tp57577_TGAC_v2_gene27942, Tp57577_TGAC_v2_gene27954, Tp57577_TGAC_v2_gene27957, Tp57577_TGAC_v2_gene28201, Tp57577_TGAC_v2_gene28212, Tp57577_TGAC_v2_gene28284, Tp57577_TGAC_v2_gene28292, Tp57577_TGAC_v2_gene28302, Tp57577_TGAC_v2_gene28356, Tp57577_TGAC_v2_gene28438, Tp57577_TGAC_v2_gene28553, Tp57577_TGAC_v2_gene28556, Tp57577_TGAC_v2_gene28762, Tp57577_TGAC_v2_gene28803, Tp57577_TGAC_v2_gene28847, Tp57577_TGAC_v2_gene29051, Tp57577_TGAC_v2_gene29151, Tp57577_TGAC_v2_gene29260, Tp57577_TGAC_v2_gene29315,
Tp57577_TGAC_v2_gene29382, Tp57577_TGAC_v2_gene29384, Tp57577_TGAC_v2_gene29567, Tp57577_TGAC_v2_gene29702, Tp57577_TGAC_v2_gene29740, Tp57577_TGAC_v2_gene29871, Tp57577_TGAC_v2_gene2997, Tp57577_TGAC_v2_gene29999, Tp57577_TGAC_v2_gene30062, Tp57577_TGAC_v2_gene30070, Tp57577_TGAC_v2_gene30073, Tp57577_TGAC_v2_gene30272, Tp57577_TGAC_v2_gene30510, Tp57577_TGAC_v2_gene30552, Tp57577_TGAC_v2_gene30567, Tp57577_TGAC_v2_gene30599, Tp57577_TGAC_v2_gene30617, Tp57577_TGAC_v2_gene30643, Tp57577_TGAC_v2_gene30687, Tp57577_TGAC_v2_gene30732, Tp57577_TGAC_v2_gene30733, Tp57577_TGAC_v2_gene30875, Tp57577_TGAC_v2_gene30922, Tp57577_TGAC_v2_gene31118, Tp57577_TGAC_v2_gene31318,
Tp57577_TGAC_v2_gene3132, Tp57577_TGAC_v2_gene31470, Tp57577_TGAC_v2_gene31615, Tp57577_TGAC_v2_gene31640, Tp57577_TGAC_v2_gene31650, Tp57577_TGAC_v2_gene31698, Tp57577_TGAC_v2_gene31765, Tp57577_TGAC_v2_gene31774, Tp57577_TGAC_v2_gene3178, Tp57577_TGAC_v2_gene31823, Tp57577_TGAC_v2_gene31919, Tp57577_TGAC_v2_gene32022, Tp57577_TGAC_v2_gene32041, Tp57577_TGAC_v2_gene32045, Tp57577_TGAC_v2_gene32284, Tp57577_TGAC_v2_gene32295, Tp57577_TGAC_v2_gene32305, Tp57577_TGAC_v2_gene32317, Tp57577_TGAC_v2_gene3240, Tp57577_TGAC_v2_gene32401, Tp57577_TGAC_v2_gene32490, Tp57577_TGAC_v2_gene3255, Tp57577_TGAC_v2_gene32584, Tp57577_TGAC_v2_gene32654, Tp57577_TGAC_v2_gene32689,
Tp57577_TGAC_v2_gene32715, Tp57577_TGAC_v2_gene32722, Tp57577_TGAC_v2_gene32744, Tp57577_TGAC_v2_gene32835, Tp57577_TGAC_v2_gene32843, Tp57577_TGAC_v2_gene3286, Tp57577_TGAC_v2_gene32921, Tp57577_TGAC_v2_gene3335, Tp57577_TGAC_v2_gene33460, Tp57577_TGAC_v2_gene3348, Tp57577_TGAC_v2_gene33523, Tp57577_TGAC_v2_gene33608, Tp57577_TGAC_v2_gene33622, Tp57577_TGAC_v2_gene33713, Tp57577_TGAC_v2_gene33774, Tp57577_TGAC_v2_gene3391, Tp57577_TGAC_v2_gene34010, Tp57577_TGAC_v2_gene34047, Tp57577_TGAC_v2_gene34282, Tp57577_TGAC_v2_gene34549, Tp57577_TGAC_v2_gene34552, Tp57577_TGAC_v2_gene34587, Tp57577_TGAC_v2_gene34705, Tp57577_TGAC_v2_gene34838, Tp57577_TGAC_v2_gene3488,
Tp57577_TGAC_v2_gene35090, Tp57577_TGAC_v2_gene35157, Tp57577_TGAC_v2_gene35231, Tp57577_TGAC_v2_gene35249, Tp57577_TGAC_v2_gene35490, Tp57577_TGAC_v2_gene35511, Tp57577_TGAC_v2_gene35544, Tp57577_TGAC_v2_gene3556, Tp57577_TGAC_v2_gene35563, Tp57577_TGAC_v2_gene35655, Tp57577_TGAC_v2_gene35694, Tp57577_TGAC_v2_gene35740, Tp57577_TGAC_v2_gene35844, Tp57577_TGAC_v2_gene35860, Tp57577_TGAC_v2_gene3603, Tp57577_TGAC_v2_gene36209, Tp57577_TGAC_v2_gene3625, Tp57577_TGAC_v2_gene36344, Tp57577_TGAC_v2_gene36385, Tp57577_TGAC_v2_gene36390, Tp57577_TGAC_v2_gene36393, Tp57577_TGAC_v2_gene36418, Tp57577_TGAC_v2_gene36428, Tp57577_TGAC_v2_gene3654, Tp57577_TGAC_v2_gene36608,
Tp57577_TGAC_v2_gene3664, Tp57577_TGAC_v2_gene36656, Tp57577_TGAC_v2_gene36868, Tp57577_TGAC_v2_gene36890, Tp57577_TGAC_v2_gene36971, Tp57577_TGAC_v2_gene37018, Tp57577_TGAC_v2_gene37292, Tp57577_TGAC_v2_gene37314, Tp57577_TGAC_v2_gene37326, Tp57577_TGAC_v2_gene37341, Tp57577_TGAC_v2_gene37470, Tp57577_TGAC_v2_gene37494, Tp57577_TGAC_v2_gene37505, Tp57577_TGAC_v2_gene37533, Tp57577_TGAC_v2_gene37547, Tp57577_TGAC_v2_gene3756, Tp57577_TGAC_v2_gene37638, Tp57577_TGAC_v2_gene37796, Tp57577_TGAC_v2_gene37830, Tp57577_TGAC_v2_gene37914, Tp57577_TGAC_v2_gene38025, Tp57577_TGAC_v2_gene38042, Tp57577_TGAC_v2_gene38090, Tp57577_TGAC_v2_gene38099, Tp57577_TGAC_v2_gene38166,
Tp57577_TGAC_v2_gene38341, Tp57577_TGAC_v2_gene3839, Tp57577_TGAC_v2_gene38436, Tp57577_TGAC_v2_gene38484, Tp57577_TGAC_v2_gene38551, Tp57577_TGAC_v2_gene38797, Tp57577_TGAC_v2_gene38801, Tp57577_TGAC_v2_gene38823, Tp57577_TGAC_v2_gene39350, Tp57577_TGAC_v2_gene39399, Tp57577_TGAC_v2_gene39494, Tp57577_TGAC_v2_gene39560, Tp57577_TGAC_v2_gene3957, Tp57577_TGAC_v2_gene39737, Tp57577_TGAC_v2_gene39840, Tp57577_TGAC_v2_gene39873, Tp57577_TGAC_v2_gene39931, Tp57577_TGAC_v2_gene40266, Tp57577_TGAC_v2_gene40353, Tp57577_TGAC_v2_gene40440, Tp57577_TGAC_v2_gene40445, Tp57577_TGAC_v2_gene40575, Tp57577_TGAC_v2_gene40682, Tp57577_TGAC_v2_gene40749, Tp57577_TGAC_v2_gene40865,
Tp57577_TGAC_v2_gene4160, Tp57577_TGAC_v2_gene4167, Tp57577_TGAC_v2_gene4213, Tp57577_TGAC_v2_gene4223, Tp57577_TGAC_v2_gene4274, Tp57577_TGAC_v2_gene4309, Tp57577_TGAC_v2_gene4467, Tp57577_TGAC_v2_gene4862, Tp57577_TGAC_v2_gene4896, Tp57577_TGAC_v2_gene4907, Tp57577_TGAC_v2_gene4937, Tp57577_TGAC_v2_gene4949, Tp57577_TGAC_v2_gene4994, Tp57577_TGAC_v2_gene5037, Tp57577_TGAC_v2_gene5117, Tp57577_TGAC_v2_gene5148, Tp57577_TGAC_v2_gene5263, Tp57577_TGAC_v2_gene5338, Tp57577_TGAC_v2_gene5412, Tp57577_TGAC_v2_gene5505, Tp57577_TGAC_v2_gene5517, Tp57577_TGAC_v2_gene5525, Tp57577_TGAC_v2_gene5559, Tp57577_TGAC_v2_gene5648, Tp57577_TGAC_v2_gene5674,
Tp57577_TGAC_v2_gene5736, Tp57577_TGAC_v2_gene5741, Tp57577_TGAC_v2_gene5842, Tp57577_TGAC_v2_gene5973, Tp57577_TGAC_v2_gene6016, Tp57577_TGAC_v2_gene6058, Tp57577_TGAC_v2_gene6149, Tp57577_TGAC_v2_gene6213, Tp57577_TGAC_v2_gene6259, Tp57577_TGAC_v2_gene640, Tp57577_TGAC_v2_gene6458, Tp57577_TGAC_v2_gene6551, Tp57577_TGAC_v2_gene6752, Tp57577_TGAC_v2_gene6787, Tp57577_TGAC_v2_gene6833, Tp57577_TGAC_v2_gene7151, Tp57577_TGAC_v2_gene7174, Tp57577_TGAC_v2_gene7210, Tp57577_TGAC_v2_gene735, Tp57577_TGAC_v2_gene7383, Tp57577_TGAC_v2_gene7391, Tp57577_TGAC_v2_gene748, Tp57577_TGAC_v2_gene7481, Tp57577_TGAC_v2_gene7505, Tp57577_TGAC_v2_gene7521,
Tp57577_TGAC_v2_gene7641, Tp57577_TGAC_v2_gene7642, Tp57577_TGAC_v2_gene7685, Tp57577_TGAC_v2_gene7784, Tp57577_TGAC_v2_gene7791, Tp57577_TGAC_v2_gene7798, Tp57577_TGAC_v2_gene8097, Tp57577_TGAC_v2_gene8282, Tp57577_TGAC_v2_gene8323, Tp57577_TGAC_v2_gene8402, Tp57577_TGAC_v2_gene8611, Tp57577_TGAC_v2_gene8684, Tp57577_TGAC_v2_gene8704, Tp57577_TGAC_v2_gene8749, Tp57577_TGAC_v2_gene8750, Tp57577_TGAC_v2_gene8815, Tp57577_TGAC_v2_gene8835, Tp57577_TGAC_v2_gene8911, Tp57577_TGAC_v2_gene9134, Tp57577_TGAC_v2_gene9170, Tp57577_TGAC_v2_gene9179, Tp57577_TGAC_v2_gene9224, Tp57577_TGAC_v2_gene9558, Tp57577_TGAC_v2_gene9715, Tp57577_TGAC_v2_gene9777,
Tp57577_TGAC_v2_gene9942, Tp57577_TGAC_v2_gene9983

Regulon: Tp57577_TGAC_v2_gene29568 targets
